# Folate biosynthesis - Fructilactobacillus fructivorans
KEGG pathway lfv00790
Organism: Fructilactobacillus fructivorans (Prokaryotes > Bacteria > Bacilli > Fructilactobacillus)
Genes are placed on KEGG's reference pathway by orthology. The organism may not use every step.
Class: Metabolism > Metabolism of cofactors and vitamins

## Reactions
* Dihydropteroate => Dihydrofolate. ATP + Dihydropteroate + L-Glutamate <=> ADP + Orthophosphate + Dihydrofolate (R02237, EC 6.3.2.12, 6.3.2.17). Catalysed by dihydrofolate synthase / folylpolyglutamate synthase: LF543_04725.
* Dihydrofolate <=> Tetrahydrofolate. Tetrahydrofolate + NAD+ <=> Dihydrofolate + NADH + H+ (R00936, EC 1.5.1.3). Catalysed by dihydrofolate reductase: LF543_03445.
* Dihydrofolate <=> Tetrahydrofolate. Tetrahydrofolate + NADP+ <=> Dihydrofolate + NADPH + H+ (R00939, EC 1.5.1.3). Catalysed by dihydrofolate reductase: LF543_03445.
* Dihydrofolate <=> Folate. Dihydrofolate + NAD+ <=> Folate + NADH + H+ (R02235, EC 1.5.1.3). Catalysed by dihydrofolate reductase: LF543_03445.
* Folate => Tetrahydrofolate. Tetrahydrofolate + 2 NAD+ <=> Folate + 2 NADH + 2 H+ (R00937, EC 1.5.1.3). Catalysed by dihydrofolate reductase: LF543_03445.
* Tetrahydrofolate <=> THF-L-glutamate. ATP + Tetrahydrofolate + L-Glutamate <=> ADP + Orthophosphate + THF-L-glutamate (R00942, EC 6.3.2.17). Catalysed by dihydrofolate synthase / folylpolyglutamate synthase: LF543_04725.
* Folate => Tetrahydrofolate. Tetrahydrofolate + 2 NADP+ <=> Folate + 2 NADPH + 2 H+ (R00940, EC 1.5.1.3). Catalysed by dihydrofolate reductase: LF543_03445.
* Dihydrofolate <=> Folate. Dihydrofolate + NADP+ <=> Folate + NADPH + H+ (R02236, EC 1.5.1.3). Catalysed by dihydrofolate reductase: LF543_03445.
* 7,8-Dihydrobiopterin => Tetrahydrobiopterin. Tetrahydrobiopterin + NADP+ <=> 7,8-Dihydrobiopterin + NADPH + H+ (R11765, EC 1.5.1.3). Catalysed by dihydrofolate reductase: LF543_03445.
* THF-polyglutamate <=> THF-polyglutamate. ATP + THF-polyglutamate(n) + L-Glutamate <=> ADP + Orthophosphate + THF-polyglutamate(n+1) (R04241, EC 6.3.2.17). Catalysed by dihydrofolate synthase / folylpolyglutamate synthase: LF543_04725.
